EMBL GEMs Geodermatophilus ruber DSM 45317: Nucleotide Salvage Pathway
Organism: Geodermatophilus ruber DSM 45317
93 reactions and 64 genes.
The model file names no subsystems; reactions are grouped by the subsystem or pathway that their identifiers have in BiGG, VMH, KEGG or MetaCyc, so a group may be only a fragment of its pathway.

- AMP + ATP <=> 2 ADP in the cytosol. Adenylate kinase (EC 2.7.4.3), encoded by WP_091319601.1.
- AMP + GTP <=> ADP + GDP in the cytosol. Adentylate kinase (GTP) (EC 2.7.4.4), encoded by WP_091319601.1.
- ATP => CAMP + Diphosphate in the cytosol. Adenylate cyclase (EC 4.6.1.1), encoded by WP_091328468.1 or WP_091328817.1.
- CAMP + H2O => AMP + H+ in the cytosol. 3',5'-cyclic-nucleotide phosphodiesterase (EC 3.1.4.53), encoded by WP_091323429.1.
- 2 ATP + H+ => P1,P4-Bis(5'-adenosyl) tetraphosphate + Diphosphate in the cytosol. Ap4A synthetase (EC 2.7.7), encoded by WP_091323118.1.
- P1,P4-Bis(5'-adenosyl) tetraphosphate + H2O => 2 ADP + 2 H+ in the cytosol. Ap4A hydrolase (EC 3.6.1.41), no gene assigned.
- ATP + H+ + H2O => ITP + Ammonium in the cytosol. ATP amine hydrolysis (spontaneous) (EC 3.5.4.18), spontaneous (no gene).
- AMP + ITP <=> ADP + IDP in the cytosol. Adentylate kinase (ITP), encoded by WP_091319601.1.
- H2O + ITP => H+ + IDP + Phosphate in the cytosol. Nucleoside-triphosphatase (ITP) (EC 3.6.1.5), encoded by WP_091328767.1.
- H2O + ITP => H+ + IMP + Diphosphate in the cytosol. Nucleoside triphosphate pyrophosphorylase (itp) (EC 3.6.1.8), encoded by WP_091323745.1.
- H2O + IMP => Inosine + Phosphate in the cytosol. 5'-nucleotidase (IMP) (EC 3.1.3.5), encoded by WP_091322733.1.
- H2O + Inosine => Hypoxanthine + D-Ribose in the cytosol. Inosine hydrolase (EC 3.2.2.8), encoded by WP_091329409.1.
- H2O + Hypoxanthine + Nicotinamide adenine dinucleotide => H+ + Nicotinamide adenine dinucleotide - reduced + Xanthine in the cytosol. Hypoxanthine dehydrogenase (EC 1.17.1.4), encoded by WP_091320858.1.
- Phosphate + Xanthosine <=> Alpha-D-Ribose 1-phosphate + Xanthine in the cytosol. Purine-nucleoside phosphorylase (Xanthosine) (EC 2.4.2.1), encoded by WP_091329949.1.
- Adenosine + Phosphate <=> Adenine + Alpha-D-Ribose 1-phosphate in the cytosol. Purine-nucleoside phosphorylase (Adenosine) (EC 2.4.2.1), encoded by WP_091329949.1.
- Adenine + H+ + H2O => Hypoxanthine + Ammonium in the cytosol. Adenine deaminase (EC 3.5.4.2), encoded by WP_091325766.1.
- Hypoxanthine + 5-Phospho-alpha-D-ribose 1-diphosphate => IMP + Diphosphate in the cytosol. Hypoxanthine phosphoribosyltransferase (Hypoxanthine) (EC 2.4.2.8), encoded by WP_091323579.1 or WP_091329439.1.
- Inosine + Phosphate <=> Hypoxanthine + Alpha-D-Ribose 1-phosphate in the cytosol. Purine-nucleoside phosphorylase (Inosine) (EC 2.4.2.15), encoded by WP_091329949.1.
- Deoxyinosine + Phosphate <=> 2-Deoxy-D-ribose 1-phosphate + Hypoxanthine in the cytosol. Purine-nucleoside phosphorylase (Deoxyinosine) (EC 2.4.2.4), encoded by WP_091329949.1.
- Deoxyadenosine + Phosphate <=> 2-Deoxy-D-ribose 1-phosphate + Adenine in the cytosol. Purine-nucleoside phosphorylase (Deoxyadenosine) (EC 2.4.2.1), encoded by WP_091329949.1.
- Deoxyguanosine + Phosphate <=> 2-Deoxy-D-ribose 1-phosphate + Guanine in the cytosol. Purine-nucleoside phosphorylase (Deoxyguanosine) (EC 2.4.2.4), encoded by WP_091329949.1.
- Phosphate + Thymidine <=> 2-Deoxy-D-ribose 1-phosphate + Thymine in the cytosol. Thymidine phosphorylase (EC 2.4.2.4), encoded by WP_091329913.1.
- Guanine + 5-Phospho-alpha-D-ribose 1-diphosphate => GMP + Diphosphate in the cytosol. Guanine phosphoribosyltransferase (EC 2.4.2.8), encoded by WP_091329439.1.
- ATP + GMP <=> ADP + GDP in the cytosol. Guanylate kinase (GMP:ATP) (EC 2.7.4.8), encoded by WP_091325004.1 or WP_091325124.1.
- GMP + H2O => Guanosine + Phosphate in the cytosol. 5'-nucleotidase (GMP) (EC 3.1.3.5), encoded by WP_091322733.1.
- Guanosine + Phosphate <=> Guanine + Alpha-D-Ribose 1-phosphate in the cytosol. Purine-nucleoside phosphorylase (Guanosine) (EC 2.4.2.15), encoded by WP_091329949.1.
- Adenine + 5-Phospho-alpha-D-ribose 1-diphosphate => AMP + Diphosphate in the cytosol. Adenine phosphoribosyltransferase (EC 2.4.2.8), encoded by WP_091325202.1.
- H2O + Nicotinamide adenine dinucleotide + Xanthine => H+ + Nicotinamide adenine dinucleotide - reduced + Urate in the cytosol. Xanthine dehydrogenase (EC 1.17.1.4), encoded by WP_091320858.1 or WP_091327030.1.
- 5-Phospho-alpha-D-ribose 1-diphosphate + Xanthine => Diphosphate + Xanthosine 5'-phosphate in the cytosol. Xanthine phosphoribosyltransferase (EC 2.4.2.8), encoded by WP_091329439.1.
- H2O + Xanthosine 5'-phosphate => Phosphate + Xanthosine in the cytosol. 5'-nucleotidase (XMP) (EC 3.1.3.5), encoded by WP_091322733.1.
- H2O + Xanthosine => D-Ribose + Xanthine in the cytosol. Xanthosine hydrolase (EC 3.2.2.1), encoded by WP_091329409.1.
- Cytosine + H+ + H2O => Ammonium + Uracil in the cytosol. Cytosine deaminase (EC 3.5.4.1), encoded by WP_091323602.1 or WP_091328104.1.
- H+ + Nicotinamide adenine dinucleotide - reduced + O2 + Uracil => Nicotinamide adenine dinucleotide + Ureidoacrylate peracid in the cytosol. Pyrimidine oxygenase, encoded by WP_091326753.1 and WP_091327390.1.
- H2O + Ureidoacrylate peracid => Carbamate + H+ + Peroxyaminoacrylate in the cytosol. Peroxyureidoacrylate hydrolase (EC 3.5.1.110), encoded by WP_091326642.1.
- Carbamate + 2 H+ => CO2 + Ammonium in the cytosol. Carbamate deaminase (EC 4.2.1.104), spontaneous (no gene).
- Nicotinamide adenine dinucleotide - reduced + Peroxyaminoacrylate => 3-Aminoacrylate + H2O + Nicotinamide adenine dinucleotide in the cytosol. Peroxyaminoacrylate reductase, encoded by WP_091325322.1.
- 3-Aminoacrylate + H+ + H2O => Malonate semialdehyde + Ammonium in the cytosol. 3-aminoacrylate hydrolase (EC 3.5.1.-), encoded by WP_091324482.1.
- 5-Phospho-alpha-D-ribose 1-diphosphate + Uracil => Diphosphate + UMP in the cytosol. Uracil phosphoribosyltransferase (EC 2.4.2.9), encoded by WP_091325141.1 or WP_091329946.1.
- H2O + UMP => Phosphate + Uridine in the cytosol. 5'-nucleotidase (UMP) (EC 3.1.3.5), encoded by WP_091322733.1.
- ATP + UMP <=> ADP + UDP in the cytosol. UMP kinase (EC 2.7.4.4), encoded by WP_091322046.1 or WP_091329611.1.
- ATP + CMP <=> ADP + CDP in the cytosol. Cytidylate kinase (CMP) (EC 2.7.4.25), encoded by WP_091322046.1.
- ATP + CDP <=> ADP + CTP in the cytosol. Nucleoside-diphosphate kinase (ATP:CDP) (EC 2.7.4.6), encoded by WP_091324018.1.
- CTP + H2O => CDP + H+ + Phosphate in the cytosol. Nucleoside-triphosphatase (CTP) (EC 3.6.1.5), encoded by WP_091328767.1.
- CDP + Reduced thioredoxin => DCDP + H2O + Oxidized thioredoxin in the cytosol. Ribonucleoside-diphosphate reductase (CDP) (EC 1.17.4.1), encoded by WP_091321161.1 or WP_091321901.1 or WP_091328358.1.
- ATP + DCMP <=> ADP + DCDP in the cytosol. Cytidylate kinase (dCMP) (EC 2.7.4.25), encoded by WP_091322046.1.
- ATP + DCDP <=> ADP + DCTP in the cytosol. Nucleoside-diphosphate kinase (ATP:dCDP) (EC 2.7.4.6), encoded by WP_091324018.1.
- DCTP + H+ + H2O => DUTP + Ammonium in the cytosol. DCTP deaminase (EC 3.5.4.13), encoded by WP_091320499.1.
- DUTP + H2O => DUMP + H+ + Diphosphate in the cytosol. DUTP diphosphatase (EC 3.6.1.23), encoded by WP_091324586.1 or WP_091325486.1.
- DUMP + H2O => Deoxyuridine + Phosphate in the cytosol. 5'-nucleotidase (dUMP) (EC 3.1.3.89), encoded by WP_091322733.1.
- ATP + Deoxyuridine => ADP + DUMP + H+ in the cytosol. Deoxyuridine kinase (ATP:Deoxyuridine) (EC 2.7.1.21), encoded by WP_091322336.1.
- DUMP + 5,10-Methylenetetrahydrofolate => 7,8-Dihydrofolate + DTMP in the cytosol. Thymidylate synthase (EC 2.1.1.45), encoded by WP_091321084.1 or WP_091329068.1.
- ATP + DTMP <=> ADP + DTDP in the cytosol. DTMP kinase (EC 2.7.4.9), encoded by WP_091323166.1.
- ATP + DTDP <=> ADP + DTTP in the cytosol. Nucleoside-diphosphate kinase (ATP:dTDP) (EC 2.7.4.6), encoded by WP_091324018.1.
- DTTP + H2O => DTMP + H+ + Diphosphate in the cytosol. Nucleoside triphosphate pyrophosphorylase (dttp) (EC 3.6.1.19), encoded by WP_091325486.1.
- DTMP + H2O => Phosphate + Thymidine in the cytosol. 5'-nucleotidase (dTMP) (EC 3.1.3.89), encoded by WP_091322733.1.
- ATP + Thymidine => ADP + DTMP + H+ in the cytosol. Thymidine kinase (ATP:thymidine) (EC 2.7.1.21), encoded by WP_091322336.1.
- ATP + DUDP <=> ADP + DUTP in the cytosol. Nucleoside-diphosphate kinase (ATP:dUDP) (EC 2.7.4.6), encoded by WP_091324018.1.
- DCTP + H2O => DCMP + H+ + Diphosphate in the cytosol. Nucleoside triphosphate pyrophosphorylase (dctp) (EC 3.6.1.65), encoded by WP_091325486.1 or WP_091325950.1 or WP_091328674.1 or WP_091329826.1.
- DCMP + H2O => Deoxycytidine + Phosphate in the cytosol. 5'-nucleotidase (dCMP) (EC 3.1.3.89), encoded by WP_091322733.1.
- CTP + H2O => CMP + H+ + Diphosphate in the cytosol. Nucleoside triphosphate pyrophosphorylase (ctp) (EC 3.6.1.8), encoded by WP_091325486.1 or WP_091325950.1 or WP_091328674.1 or WP_091329826.1.
- CTP + Flavodoxin (reduced) - obsolete => DCTP + H2O + Flavodoxin (oxidized) - obsolete in the cytosol. Ribonucleoside-triphosphate reductase (CTP) (flavodoxin), no gene assigned.
- 2 GTP => 2 Diphosphate + Cyclic diguanosine monophosphate in the cytosol. Diguanylate cyclase, encoded by WP_091321012.1 or WP_091321201.1 or WP_091321947.1 or WP_091323429.1 or WP_091323618.1 or WP_091323838.1 or WP_091324994.1 or WP_091326253.1 or WP_091326459.1 or WP_091327821.1 or WP_091328001.1 or WP_091328367.1 or WP_091329182.1 or WP_091329183.1.
- GTP + 2 H2O => GMP + 2 H+ + 2 Phosphate in the cytosol. GTP diphosphohydrolase (EC 3.6.1.5), encoded by WP_091325201.1.
- GTP + H+ + H2O => Ammonium + XTP in the cytosol. GTP amine hydrolysis (spontaneous), spontaneous (no gene).
- H2O + XTP => H+ + Diphosphate + Xanthosine 5'-phosphate in the cytosol. Nucleoside triphosphate pyrophosphorylase (xtp) (EC 3.6.1.66), encoded by WP_091323745.1.
- H2O + 5-Phosphoguanylyl(3->5)guanosine => 2 GMP + H+ in the cytosol. Linear diguanylate phosphodiesterase, no gene assigned.
- ATP + GDP <=> ADP + GTP in the cytosol. Nucleoside-diphosphate kinase (ATP:GDP) (EC 2.7.4.6), encoded by WP_091324018.1.
- ATP + UDP <=> ADP + UTP in the cytosol. Nucleoside-diphosphate kinase (ATP:UDP) (EC 2.7.4.6), encoded by WP_091324018.1.
- H2O + UTP => H+ + Diphosphate + UMP in the cytosol. Nucleoside triphosphate pyrophosphorylase (utp) (EC 3.6.1.8), encoded by WP_091325486.1.
- ATP + H+ + Nicotinate D-ribonucleotide <=> Deamino-NAD+ + Diphosphate in the cytosol. Nicotinate-nucleotide adenylyltransferase (EC 2.7.7.18), encoded by WP_091324211.1.
- CMP + H2O => Cytidine + Phosphate in the cytosol. 5'-nucleotidase (CMP) (EC 3.1.3.91), encoded by WP_091322733.1.
- Cytidine + H+ + H2O => Ammonium + Uridine in the cytosol. Cytidine deaminase (EC 3.5.4.5), encoded by WP_091329911.1.
- AMP + H2O => Adenosine + Phosphate in the cytosol. 5'-nucleotidase (AMP) (EC 3.1.3.5), encoded by WP_091322733.1.
- Adenosine + H+ + H2O => Inosine + Ammonium in the cytosol. Adenosine deaminase (EC 3.5.4.4), encoded by WP_091329918.1.
- Adenosine + ATP => ADP + AMP + H+ in the cytosol. Adenosine kinase (EC 2.7.1.74), encoded by WP_091319601.1 or WP_091321788.1.
- GTP + H2O => GDP + H+ + Phosphate in the cytosol. Nucleoside-triphosphatase (GTP) (EC 3.6.5.6), encoded by WP_091328767.1.
- GTP + H2O => GMP + H+ + Diphosphate in the cytosol. Nucleoside triphosphate pyrophosphorylase (gtp) (EC 3.6.1.8), encoded by WP_091325486.1.
- ATP + H2O => AMP + H+ + Diphosphate in the cytosol. Nucleoside triphosphate pyrophosphorylase (atp) (EC 3.6.1.8), encoded by WP_091325486.1.
- ADP + Reduced thioredoxin => DADP + H2O + Oxidized thioredoxin in the cytosol. Ribonucleoside-diphosphate reductase (ADP) (EC 1.17.4.1), encoded by WP_091321161.1 or WP_091321901.1 or WP_091328358.1.
- ATP + DAMP <=> ADP + DADP in the cytosol. Deoxyadenylate kinase (EC 2.7.4.3), encoded by WP_091319601.1 or WP_091328280.1.
- ATP + DADP <=> ADP + DATP in the cytosol. Nucleoside-diphosphate kinase (ATP:dADP) (EC 2.7.4.6), encoded by WP_091324018.1.
- DATP + H+ + H2O => DITP + Ammonium in the cytosol. DATP amine hydrolysis (spontaneous), spontaneous (no gene).
- DITP + H2O => DIMP + H+ + Diphosphate in the cytosol. Nucleoside triphosphate pyrophosphorylase (ditp) (EC 3.6.1.66), encoded by WP_091323745.1.
- DIMP + H2O => Deoxyinosine + Phosphate in the cytosol. 5'-nucleotidase (dIMP), encoded by WP_091322733.1.
- DATP + H2O => DAMP + H+ + Diphosphate in the cytosol. Nucleoside triphosphate pyrophosphorylase (datp) (EC 3.6.1.19), encoded by WP_091325486.1.
- DAMP + H2O => Deoxyadenosine + Phosphate in the cytosol. 5'-nucleotidase (dAMP) (EC 3.1.3.89), encoded by WP_091322733.1.
- GDP + Reduced thioredoxin => DGDP + H2O + Oxidized thioredoxin in the cytosol. Ribonucleoside-diphosphate reductase (GDP) (EC 1.17.4.1), encoded by WP_091321161.1 or WP_091321901.1 or WP_091328358.1.
- ATP + DGMP <=> ADP + DGDP in the cytosol. Deoxyguanylate kinase (dGMP:ATP) (EC 2.7.4.8), encoded by WP_091325004.1 or WP_091325124.1.
- ATP + DGDP <=> ADP + DGTP in the cytosol. Nucleoside-diphosphate kinase (ATP:dGDP) (EC 2.7.4.6), encoded by WP_091324018.1.
- DGTP + H2O => DGMP + H+ + Diphosphate in the cytosol. Nucleoside triphosphate pyrophosphorylase (dgtp) (EC 3.6.1.19), encoded by WP_091325486.1.
- DGMP + H2O => Deoxyguanosine + Phosphate in the cytosol. 5'-nucleotidase (dGMP) (EC 3.1.3.89), encoded by WP_091322733.1.
- DGTP + H2O => Deoxyguanosine + Inorganic triphosphate in the cytosol. Nucleoside triphosphate tripolyhydrolase (EC 3.1.5.1), encoded by WP_091322390.1.
- Reduced thioredoxin + UDP => DUDP + H2O + Oxidized thioredoxin in the cytosol. Ribonucleoside-diphosphate reductase (UDP) (EC 1.17.4.1), encoded by WP_091321161.1 or WP_091321901.1 or WP_091328358.1.